# Cell cycle organisation > organelle division > plastid division > FtsZ prokaryotic-tubulin filaments > component FtsZ1

Organism: Spirodela polyrhiza
Source: MapMan bin assignment (PLAZA 5.0)

Genes assigned to this bin (2):
- Spipo10G0027100
- Spipo9G0060800

Identifier: 13.6.1.1.1
Parent bin: Cell cycle organisation > organelle division > plastid division > FtsZ prokaryotic-tubulin filaments
